Protein modification > lipidation
Elaeis guineensis, MapMan bin assignment (PLAZA 5.0)

Identifier: 18.3
Parent bin: Protein modification
Child terms with annotated genes: Protein modification > lipidation > N-terminal myristoylation (3); Protein modification > lipidation > Cys-linked prenylation (5); Protein modification > lipidation > Cys-linked S-acylation (4); Protein modification > lipidation > glycophosphatidylinositol (GPI) anchor addition (21)

Protein modification > lipidation > N-terminal myristoylation (3):
p5.00_sc00001_p0091 p5.00_sc00018_p0154 p5.00_sc00039_p0155

Protein modification > lipidation > Cys-linked prenylation (5):
- p5.00_sc00099_p0060
- p5.00_sc00051_p0053
- p5.00_sc00110_p0004
- p5.00_sc00008_p0237
- p5.00_sc00481_p0006

Protein modification > lipidation > Cys-linked S-acylation (4):
- p5.00_sc00037_p0045
- p5.00_sc00011_p0093
- p5.00_sc00123_p0052
- p5.00_sc00005_p0018

Protein modification > lipidation > glycophosphatidylinositol (GPI) anchor addition (21):
p5.00_sc00001_p0050, p5.00_sc00002_p0124, p5.00_sc00002_p0134, p5.00_sc00002_p0313, p5.00_sc00005_p0099, p5.00_sc00007_p0055, p5.00_sc00010_p0006, p5.00_sc00013_p0026, p5.00_sc00017_p0116, p5.00_sc00022_p0012, p5.00_sc00032_p0008, p5.00_sc00032_p0009, p5.00_sc00038_p0094, p5.00_sc00039_p0125, p5.00_sc00042_p0101, p5.00_sc00076_p0016, p5.00_sc00130_p0059, p5.00_sc00133_p0045, p5.00_sc00157_p0003, p5.00_sc00186_p0006, p5.00_sc00728_p0001
